Selenocysteinyl-tRNA(Sec) biosynthesis in Colletotrichum simmondsii

Class: Aminoacyl-tRNA biosynthesis. Proteins placed by automatic annotation (unreviewed entries).

Other members. Genes: CSIM01_10240 (A0A135T2B0), CSIM01_08810 (A0A135T8V9)
